A KEGG organism pathway
Organism: Nocardioides dokdonensis (Prokaryotes > Bacteria > Actinomycetota > Nocardioides)
Projected from a reference pathway through KEGG orthologs, so not all of it need apply to this organism.

Reactions:
3-Hydroxy-3-(4-methylpent-3-en-1-yl)glutaryl-CoA => 7-Methyl-3-oxo-6-octenoyl-CoA. 3-Hydroxy-3-(4-methylpent-3-en-1-yl)glutaryl-CoA <=> 7-Methyl-3-oxo-6-octenoyl-CoA + Acetate (R08090, EC 4.1.3.4). Catalysed by hydroxymethylglutaryl-CoA lyase: yngG (I601_1367).
7-Methyl-3-oxo-6-octenoyl-CoA => 5-Methylhex-4-enoyl-CoA. 7-Methyl-3-oxo-6-octenoyl-CoA + CoA <=> 5-Methylhex-4-enoyl-CoA + Acetyl-CoA (R08091, EC 2.3.1.16). Catalysed by acetyl-CoA acyltransferase: paaJ (I601_3540).
(2E)-5-Methylhexa-2,4-dienoyl-CoA => 3-Hydroxy-5-methylhex-4-enoyl-CoA. (2E)-5-Methylhexa-2,4-dienoyl-CoA + H2O <=> 3-Hydroxy-5-methylhex-4-enoyl-CoA (R08093, EC 4.2.1.17). Catalysed by enoyl-CoA hydratase: echA8_3 (I601_3873); 3-hydroxyacyl-CoA dehydrogenase / enoyl-CoA hydratase / 3-hydroxybutyryl-CoA epimerase: fadJ (I601_1115).
3-Hydroxy-5-methylhex-4-enoyl-CoA => 5-Methyl-3-oxo-4-hexenoyl-CoA. 3-Hydroxy-5-methylhex-4-enoyl-CoA + NAD+ <=> 5-Methyl-3-oxo-4-hexenoyl-CoA + NADH + H+ (R08094, EC 1.1.1.35). Catalysed by 3-hydroxyacyl-CoA dehydrogenase / enoyl-CoA hydratase / 3-hydroxybutyryl-CoA epimerase: fadJ.
5-Methyl-3-oxo-4-hexenoyl-CoA => 3-Methylcrotonyl-CoA. 5-Methyl-3-oxo-4-hexenoyl-CoA + CoA <=> 3-Methylcrotonyl-CoA + Acetyl-CoA (R08095, EC 2.3.1.16). Catalysed by acetyl-CoA acyltransferase: paaJ.
cis-2-Methyl-5-isopropylhexa-2,5-dienoyl-CoA => 3-Hydroxy-2,6-dimethyl-5-methylene-heptanoyl-CoA. cis-2-Methyl-5-isopropylhexa-2,5-dienoyl-CoA + H2O <=> 3-Hydroxy-2,6-dimethyl-5-methylene-heptanoyl-CoA (R06411, EC 4.2.1.17). Catalysed by enoyl-CoA hydratase: echA8_3; 3-hydroxyacyl-CoA dehydrogenase / enoyl-CoA hydratase / 3-hydroxybutyryl-CoA epimerase: fadJ.
trans-2-Methyl-5-isopropylhexa-2,5-dienoyl-CoA => 3-Hydroxy-2,6-dimethyl-5-methylene-heptanoyl-CoA. trans-2-Methyl-5-isopropylhexa-2,5-dienoyl-CoA + H2O <=> 3-Hydroxy-2,6-dimethyl-5-methylene-heptanoyl-CoA (R06412, EC 4.2.1.17). Catalysed by enoyl-CoA hydratase: echA8_3; 3-hydroxyacyl-CoA dehydrogenase / enoyl-CoA hydratase / 3-hydroxybutyryl-CoA epimerase: fadJ.

This pathway is Pinene, camphor and geraniol degradation - Nocardioides dokdonensis.
KEGG pathway ndk00907
Class: Metabolism > Metabolism of terpenoids and polyketides
